# External stimuli response > carbon dioxide > sensing and signalling > signal transducer kinase (CBC)

Organism: Zea mays
Source: MapMan bin assignment (PLAZA 5.0)

Genes assigned to this bin (2):
- LOC100194330 (putative protein kinase superfamily protein)
- LOC100285534 (ATP binding protein)

Identifier: 26.2.1.4
Parent bin: External stimuli response > carbon dioxide > sensing and signalling
